Hippo signaling pathway - multiple species - Hermetia illucens (black soldier fly)
KEGG pathway his04392
Organism: Hermetia illucens (black soldier fly) (Eukaryotes > Animals > Insects > Diptera)
Derived from the reference map by orthology, which does not show that the pathway is active here.
Class: Environmental Information Processing > Signal transduction

## Interactions and regulation (reference wiring, genes placed by orthology)
ds indirectly activates the complex of kibra + Mer.
ft indirectly activates the complex of kibra + Mer.
dco indirectly activates the complex of kibra + Mer.
kibra indirectly activates hpo.
Rassf inhibits hpo.
hpo activates wts and mats by phosphorylation.
jub inhibits wts.
ds indirectly activates the complex of kibra + Mer + ex.
ft indirectly activates the complex of kibra + Mer + ex.
dco indirectly activates the complex of kibra + Mer + ex.
kibra indirectly activates hpo.
Pak indirectly activates scalloped.

## Genes
ds (119661396): protein dachsous [K16507]
ft (119660545): cadherin-related tumor suppressor [K16669]
dco (119652834): discs overgrown protein kinase [K08960; EC 2.7.11.1]
Mer (119655410): moesin/ezrin/radixin homolog 2 [K16684]
kibra (119650657): protein kibra isoform X1 [K16685]
hpo (119646297): serine/threonine-protein kinase 3 [K04412]
wts (119650571): serine/threonine-protein kinase Warts [K08791; EC 2.7.11.1]
mats (119657179): MOB kinase activator-like 1 [K06685]
jub (119657029): LIM domain-containing protein jub isoform X1 [K16682]
scalloped (119657760): protein scalloped isoform X1 [K09448]
ex (119650478): protein expanded [K16683]
Rassf (119657232): uncharacterized protein LOC119657232 [K09851]
Pak (119660181): serine/threonine-protein kinase PAK 1 isoform X1 [K04409; EC 2.7.11.1]
